Pathway: Two-component system - Crateriforma spongiae
KEGG pathway cspn02020
Organism: Crateriforma spongiae (Prokaryotes > Bacteria > Planctomycetota > Crateriforma)
Projected from a reference pathway through KEGG orthologs, so not all of it need apply to this organism.
Only part of this genome's gene assignments is listed here.
Class: Environmental Information Processing > Signal transduction

Two-component signal transduction systems enable bacteria to sense, respond, and adapt to changes in their environment or in their intracellular state. Each two-component system consists of a sensor protein-histidine kinase (HK) and a response regulator (RR). In the prototypical two-component pathway, the sensor HK phosphorylates its own conserved His residue in response to a signal(s) in the environment. Subsequently, the phosphoryl group of HK is transferred onto a specific Asp residue on the RR. The activated RR can then effect changes in cellular physiology, often by regulating gene expression. Two-component pathways thus often enable cells to sense and respond to stimuli by inducing changes in transcription.

Genes
  glnD (ACLV6H_12115): [protein-PII] uridylyltransferase [K00990; EC 2.7.7.59]
  wecB (ACLV6H_15665): UDP-N-acetylglucosamine 2-epimerase (non-hydrolysing) [K01791; EC 5.1.3.14]
  wecB (ACLV6H_21310): UDP-N-acetylglucosamine 2-epimerase (non-hydrolysing) [K01791; EC 5.1.3.14]
  ACLV6H_08100: glutamine synthetase beta-grasp domain-containing protein [K01915; EC 6.3.1.2]
  rpoN (ACLV6H_15315): RNA polymerase sigma-54 factor [K03092]
  ACLV6H_19275: putative serine protease PepD [K08372; EC 3.4.21.-]
